# Carotenoid biosynthesis - Tripterygium wilfordii (thunder duke vine)
KEGG pathway twl00906
Organism: Tripterygium wilfordii (thunder duke vine) (Eukaryotes > Plants > Eudicots > Bittersweet family)
Derived from the reference map by orthology, which does not show that the pathway is active here.
Class: Metabolism > Metabolism of terpenoids and polyketides

Lycopene biosynthesis, geranylgeranyl-PP => lycopene (module M00097, complete in this genome):
Step 1: Geranylgeranyl diphosphate => Prephytoene diphosphate. 2 Geranylgeranyl diphosphate <=> Diphosphate + Prephytoene diphosphate (R02065, EC 2.5.1.32). Catalysed by 15-cis-phytoene synthase: 119982279, 119987222, 119993475, 120012459, 120012931.
Step 2: Prephytoene diphosphate => 15-cis-Phytoene. Prephytoene diphosphate <=> Diphosphate + 15-cis-Phytoene (R04218, EC 2.5.1.32). Catalysed by 15-cis-phytoene synthase: 119982279, 119987222, 119993475, 120012459, 120012931.
Step 3: 15-cis-Phytoene => 15,9'-dicis-Phytofluene. 15-cis-Phytoene + Plastoquinone <=> 15,9'-dicis-Phytofluene + Plastoquinol (R09653, EC 1.3.5.5). Catalysed by 15-cis-phytoene desaturase: 119987623, 120005757.
Step 4: 15,9'-dicis-Phytofluene => 9,15,9'-tricis-zeta-Carotene. 15,9'-dicis-Phytofluene + Plastoquinone <=> 9,15,9'-tricis-zeta-Carotene + Plastoquinol (R09654, EC 1.3.5.5). Catalysed by 15-cis-phytoene desaturase: 119987623, 120005757.
Step 5: 9,15,9'-tricis-zeta-Carotene <=> 9,9'-dicis-zeta-Carotene (R09655, EC 5.2.1.12). Catalysed by zeta-carotene isomerase: 120014460.
Step 6: 9,9'-dicis-zeta-Carotene => 7,9,9'-tricis-Neurosporene. 9,9'-dicis-zeta-Carotene + Quinone <=> 7,9,9'-tricis-Neurosporene + Hydroquinone (R09656, EC 1.3.5.6). Catalysed by zeta-carotene desaturase: 120009935.
Step 7: 7,9,9'-tricis-Neurosporene => 7,9,7',9'-tetracis-Lycopene. 7,9,9'-tricis-Neurosporene + Quinone <=> 7,9,7',9'-tetracis-Lycopene + Hydroquinone (R09658, EC 1.3.5.6). Catalysed by zeta-carotene desaturase: 120009935.
Step 8: 7,9,7',9'-tetracis-Lycopene <=> Lycopene (R07512, EC 5.2.1.13). Catalysed by prolycopene isomerase: 120012866.
Step 9: From the product of step 2: 15-cis-Phytoene => all-trans-Phytofluene. Reaction R09692. No gene is listed for this step.
Step 10: all-trans-Phytofluene => all-trans-zeta-Carotene. all-trans-Phytofluene + Acceptor <=> all-trans-zeta-Carotene + Reduced acceptor (R04787, EC 1.3.5.5). Catalysed by 15-cis-phytoene desaturase: 119987623, 120005757.
Step 11: all-trans-zeta-Carotene => all-trans-Neurosporene. all-trans-zeta-Carotene + Reduced acceptor + Oxygen <=> all-trans-Neurosporene + 2 H2O + Acceptor (R04798, EC 1.3.5.6). Catalysed by zeta-carotene desaturase: 120009935.
Step 12: all-trans-Neurosporene => Lycopene. all-trans-Neurosporene + Reduced acceptor + Oxygen <=> Lycopene + Acceptor + 2 H2O (R04800, EC 1.3.5.6). Catalysed by zeta-carotene desaturase: 120009935.

Abscisic acid biosynthesis, plants, 9'-cis-neoxanthin/9-cis-violaxanthin => abscisic acid (module M00372, complete in this genome):
Step 1: 9'-cis-Neoxanthin => Xanthoxin. 9'-cis-Neoxanthin + Oxygen <=> Xanthoxin + C25-Allenic-apo-aldehyde (R06952, EC 1.13.11.51). Catalysed by 9-cis-epoxycarotenoid dioxygenase: 119985327, 119989589, 119995140, 119995378, 120014446, 120015931, 120016039.
Step 2: New starting compound: 9-cis-Violaxanthin => Xanthoxin. 9-cis-Violaxanthin + Oxygen <=> Xanthoxin + C25-Epoxy-apo-aldehyde (R06953, EC 1.13.11.51). Catalysed by 9-cis-epoxycarotenoid dioxygenase: 119985327, 119989589, 119995140, 119995378, 120014446, 120015931, 120016039.
Step 3: Xanthoxin => Abscisic aldehyde. Xanthoxin + NAD+ <=> Abscisic aldehyde + NADH + H+ (R06954, EC 1.1.1.288). Catalysed by xanthoxin dehydrogenase: 119988731, 119989639, 119989664, 119989851, 120006222, 120006223.
Step 4: Abscisic aldehyde => Abscisate. Abscisic aldehyde + H2O + Oxygen <=> Abscisate + Hydrogen peroxide (R06957, EC 1.2.3.14). Catalysed by abscisic-aldehyde oxidase: 119990738, 119991309, 120012839.

Lutein biosynthesis, plants, lycopene => lutein (module M01040, complete in this genome):
Step 1: Lycopene <=> delta-Carotene (R06963, EC 5.5.1.18). Catalysed by lycopene epsilon-cyclase: 119995954.
Step 2: delta-Carotene <=> alpha-Carotene (R06962, EC 5.5.1.19). Catalysed by lycopene beta-cyclase: 119992599, 119998643.
Step 3: alpha-Carotene => Zeinoxanthin. alpha-Carotene + 2 Reduced ferredoxin + H+ + Oxygen <=> Zeinoxanthin + 2 Oxidized ferredoxin + H2O (R07530, EC 1.14.15.24, 1.14.-.-). Catalysed by beta-carotene 3-hydroxylase: 119983767, 119985905; beta-ring hydroxylase: 119982035.
Step 4: Zeinoxanthin => Lutein. Zeinoxanthin + [Reduced NADPH---hemoprotein reductase] + Oxygen <=> Lutein + [Oxidized NADPH---hemoprotein reductase] + H2O (R07531, EC 1.14.14.158). Catalysed by carotenoid epsilon hydroxylase: 119985060.

Xanthophyll cycle (module M01046, complete in this genome):
Step 1: Violaxanthin => Antheraxanthin. Violaxanthin + Ascorbate <=> Antheraxanthin + Dehydroascorbate + H2O (R07178, EC 1.23.5.1). Catalysed by violaxanthin de-epoxidase: 119996349.
Step 2: Antheraxanthin => Zeaxanthin. Antheraxanthin + Ascorbate <=> Zeaxanthin + Dehydroascorbate + H2O (R07179, EC 1.23.5.1). Catalysed by violaxanthin de-epoxidase: 119996349.
Step 3: Zeaxanthin => Antheraxanthin. Zeaxanthin + 2 Reduced ferredoxin + 2 H+ + Oxygen <=> Antheraxanthin + 2 Oxidized ferredoxin + H2O (R06946, EC 1.14.15.21). Catalysed by zeaxanthin epoxidase: 120014403.
Step 4: Antheraxanthin => Violaxanthin. Antheraxanthin + 2 Reduced ferredoxin + 2 H+ + Oxygen <=> Violaxanthin + 2 Oxidized ferredoxin + H2O (R06947, EC 1.14.15.21). Catalysed by zeaxanthin epoxidase: 120014403.

Zeaxanthin biosynthesis, lycopene => beta-carotene => zeaxanthin (module M01045, complete in this genome):
Step 1: Lycopene <=> gamma-Carotene (R05341, EC 5.5.1.19). Catalysed by lycopene beta-cyclase: 119992599, 119998643.
Step 2: gamma-Carotene <=> beta-Carotene (R03824, EC 5.5.1.19). Catalysed by lycopene beta-cyclase: 119992599, 119998643.
Step 3: beta-Carotene => beta-Cryptoxanthin. beta-Carotene + 2 Reduced ferredoxin + H+ + Oxygen <=> beta-Cryptoxanthin + 2 Oxidized ferredoxin + H2O (R07558, EC 1.14.15.24, 1.14.-.-). Catalysed by beta-carotene 3-hydroxylase: 119983767, 119985905; beta-ring hydroxylase: 119982035.
Step 4: beta-Cryptoxanthin => Zeaxanthin. beta-Cryptoxanthin + 2 Reduced ferredoxin + H+ + Oxygen <=> Zeaxanthin + 2 Oxidized ferredoxin + H2O (R07559, EC 1.14.15.24, 1.14.-.-). Catalysed by beta-carotene 3-hydroxylase: 119983767, 119985905; beta-ring hydroxylase: 119982035.

Further reactions:
- Canthaxanthin => Phoenicoxanthin. Canthaxanthin + 2 Reduced ferredoxin + H+ + Oxygen <=> Phoenicoxanthin + 2 Oxidized ferredoxin + H2O (R07568, EC 1.14.15.24). Catalysed by beta-carotene 3-hydroxylase: 119983767, 119985905.
- Phoenicoxanthin => Astaxanthin. Phoenicoxanthin + 2 Reduced ferredoxin + H+ + Oxygen <=> Astaxanthin + 2 Oxidized ferredoxin + H2O (R07572, EC 1.14.15.24). Catalysed by beta-carotene 3-hydroxylase: 119983767, 119985905.
- Prephytoene diphosphate => 15-cis-Phytoene. Prephytoene diphosphate <=> all-trans-Phytoene + Diphosphate (R07270, EC 2.5.1.32). Catalysed by 15-cis-phytoene synthase: 119982279, 119987222, 119993475, 120012459, 120012931.
- 15-cis-Phytoene => all-trans-Phytofluene. all-trans-Phytoene + Acceptor <=> all-trans-Phytofluene + Reduced acceptor (R04786, EC 1.3.5.5). Catalysed by 15-cis-phytoene desaturase: 119987623, 120005757.
- all-trans-Neurosporene <=> beta-Zeacarotene (R04801, EC 5.5.1.19). Catalysed by lycopene beta-cyclase: 119992599, 119998643.
- beta-Zeacarotene <=> 7,8-Dihydro-beta-carotene (R07856, EC 5.5.1.19). Catalysed by lycopene beta-cyclase: 119992599, 119998643.
- Abscisate => 8'-Hydroxyabscisate. Abscisate + [Reduced NADPH---hemoprotein reductase] + Oxygen <=> 8'-Hydroxyabscisate + [Oxidized NADPH---hemoprotein reductase] + H2O (R07202, EC 1.14.14.137). Catalysed by (+)-abscisic acid 8'-hydroxylase: 119996142, 119999604, 120003120, 120005772, 120009958, 120015865.
- Abscisate => Abscisic acid glucose ester. Abscisate + UDP-glucose <=> Abscisic acid glucose ester + UDP (R07575, EC 2.4.1.263). Catalysed by abscisate beta-glucosyltransferase: 120001652.
- delta-Carotene <=> epsilon-Carotene (R07840, EC 5.5.1.18). Catalysed by lycopene epsilon-cyclase: 119995954.
- alpha-Carotene => alpha-Cryptoxanthin. alpha-Carotene + [Reduced NADPH---hemoprotein reductase] + Oxygen <=> alpha-Cryptoxanthin + [Oxidized NADPH---hemoprotein reductase] + H2O (R07850, EC 1.14.14.158). Catalysed by carotenoid epsilon hydroxylase: 119985060.
- alpha-Cryptoxanthin => Lutein. alpha-Cryptoxanthin + 2 Reduced ferredoxin + H+ + Oxygen <=> Lutein + 2 Oxidized ferredoxin + H2O (R07851, EC 1.14.15.24). Catalysed by beta-carotene 3-hydroxylase: 119983767, 119985905.
- beta-Carotene <=> 9-cis-beta-Carotene (R10282, EC 5.2.1.14). Catalysed by beta-carotene isomerase: 120010925.
- 9-cis-beta-Carotene => 9-cis-10'-Apo-beta-carotenal. 9-cis-beta-Carotene + Oxygen <=> 9-cis-10'-Apo-beta-carotenal + beta-Ionone (R10557, EC 1.13.11.68). Catalysed by 9-cis-beta-carotene 9',10'-cleaving dioxygenase: 119984431.
- 9-cis-10'-Apo-beta-carotenal => Carlactone. 9-cis-10'-Apo-beta-carotenal + 2 Oxygen <=> Carlactone + (2E,4E,6E)-7-Hydroxy-4-methylhepta-2,4,6-trienal (R10558, EC 1.13.11.69). Catalysed by carlactone synthase / all-trans-10'-apo-beta-carotenal 13,14-cleaving dioxygenase: 119996237, 120006063.
- Carlactone <=> (11R)-Carlactonoic acid (R13560). Catalysed by carlactone C-19 oxidase: 119997665, 119997666.
- (11R)-Carlactonoic acid => (11R)-Methyl carlactonoate. (11R)-Carlactonoic acid + S-Adenosyl-L-methionine <=> (11R)-Methyl carlactonoate + S-Adenosyl-L-homocysteine (R13561, EC 2.1.1.-). Catalysed by carlactonoate methyltransferase: 119980540.
- (11R)-Methyl carlactonoate => (11R)-Hydroxymethyl carlactonoate. (11R)-Methyl carlactonoate + 2-Oxoglutarate + Oxygen <=> (11R)-Hydroxymethyl carlactonoate + Succinate + CO2 (R13562, EC 1.14.11.-). Catalysed by methylcarlactonoate oxidoreductase: 119997233.
- Echinenone => 3'-Hydroxyechinenone. Echinenone + 2 Reduced ferredoxin + H+ + Oxygen <=> 3'-Hydroxyechinenone + 2 Oxidized ferredoxin + H2O (R07561, EC 1.14.15.24). Catalysed by beta-carotene 3-hydroxylase: 119983767, 119985905.
- 3'-Hydroxyechinenone => Adonixanthin. 3'-Hydroxyechinenone + 2 Reduced ferredoxin + H+ + Oxygen <=> Adonixanthin + 2 Oxidized ferredoxin + H2O (R07569, EC 1.14.15.24). Catalysed by beta-carotene 3-hydroxylase: 119983767, 119985905.
- Echinenone => 3-Hydroxyechinenone. Echinenone + 2 Reduced ferredoxin + H+ + Oxygen <=> 3-Hydroxyechinenone + 2 Oxidized ferredoxin + H2O (R07562, EC 1.14.15.24). Catalysed by beta-carotene 3-hydroxylase: 119983767, 119985905.
- 3-Hydroxyechinenone => Adonixanthin. 3-Hydroxyechinenone + 2 Reduced ferredoxin + H+ + Oxygen <=> Adonixanthin + 2 Oxidized ferredoxin + H2O (R07570, EC 1.14.15.24). Catalysed by beta-carotene 3-hydroxylase: 119983767, 119985905.
- Violaxanthin <=> Capsorubin (R07320, EC 5.3.99.8). Catalysed by capsanthin/capsorubin synthase: 120002220, 120013889.
- Antheraxanthin <=> Capsanthin (R07321, EC 5.3.99.8). Catalysed by capsanthin/capsorubin synthase: 120002220, 120013889.

Compounds on the reference map, across all species:
Geranylgeranyl diphosphate; trans,trans-Farnesyl diphosphate; beta-Carotene; Prephytoene diphosphate; Presqualene diphosphate; all-trans-Phytoene; all-trans-Phytofluene; 15-cis-Phytoene; all-trans-zeta-Carotene; all-trans-Neurosporene; Lycopene; alpha-Carotene; beta-Zeacarotene; gamma-Carotene; Abscisate; Zeaxanthin; Antheraxanthin; Astaxanthin; Canthaxanthin; Capsanthin; Capsorubin; delta-Carotene; Zeinoxanthin; beta-Cryptoxanthin; Echinenone; Lutein; Neoxanthin; Neurosporaxanthin; Torulene; Violaxanthin; Strigol; Phaseic acid; 9'-cis-Neoxanthin; 9-cis-Violaxanthin; Xanthoxin; Xanthoxic acid; Abscisic aldehyde; Abscisic alcohol; 8'-Hydroxyabscisate; 9,9'-dicis-zeta-Carotene; 7,9,7',9'-tetracis-Lycopene; 1'-Hydroxy-gamma-carotene; 1'-Hydroxytorulene; 1'-Hydroxy-gamma-carotene glucoside; 1'-Hydroxy-gamma-carotene glucoside ester; 3,4-Dehydrolycopene; 3,4-Dehydrorhodopin; Anhydrorhodovibrin; Rhodovibrin; Hydroxyspirilloxanthin; Spirilloxanthin; 2-Ketospirilloxanthin; 2,2'-Diketospirilloxanthin; 3,4-Dihydroanhydrorhodovibrin; 3',4'-Dihydrorhodovibrin; 3,4,3',4'-Tetrahydrospirilloxanthin; Chloroxanthin; 3,4-Dihydrospheroidene; Demethylspheroidene; Spheroidene; Hydroxyspheroidene; Spheroidenone; Hydroxyspheroidenone; Chlorobactene; Hydroxychlorobactene; Hydroxychlorobactene glucoside; Hydroxychlorobactene glucoside ester; (2'S)-Deoxymyxol 2'-(2,4-di-O-methyl-alpha-L-fucoside); (3R,2'S)-Myxol 2'-(2,4-di-O-methyl-alpha-L-fucoside); (2'S)-Deoxymyxol 2'-alpha-L-fucoside; (3R,2'S)-Myxol 2'-alpha-L-fucoside; (3S,2'S)-4-Ketomyxol 2'-alpha-L-fucoside; Isorenieratene; 3'-Hydroxyechinenone; 3-Hydroxyechinenone; Phoenicoxanthin; Adonixanthin; Zeaxanthin diglucoside; Abscisic acid glucose ester; Dihydrophaseic acid; alpha-Cryptoxanthin; Thermocryptoxanthin; Thermozeaxanthin; Thermobiszeaxanthin; 4,4'-Diapophytoene; 4,4'-Diaponeurosporene; 4,4'-Diaponeurosporenic acid; Glucosyl-4,4'-diaponeurosporenoate; Staphyloxanthin; Rhodopinal; Rhodopinal glucoside; (2S,2'S)-Oscillol; (2S,2'S)-Oscillol 2,2'-di(alpha-L-fucoside); epsilon-Carotene; R.g.-Keto I; R.g.-Keto III; Thiothece-474; Okenone; Caloxanthin; Nostoxanthin; 7,8-Dihydro-beta-carotene; beta-Isorenieratene; Astaxanthin diester; Strigolactone ABC-rings; 5-Deoxystrigol; 7,9,9'-tricis-Neurosporene; 9,15,9'-tricis-zeta-Carotene; 15,9'-dicis-Phytofluene; 1-Hydroxy-1,2-dihydrolycopene; 4,4'-Diapolycopene; 4,4'-Diapolycopenedial; 4,4'-Diaponeurosporen-4-al; 4'-Apo-beta,psi-caroten-4'-al; 9-cis-beta-Carotene; 9-cis-10'-Apo-beta-carotenal; Carlactone; 4,4'-Diapolycopene-4,4'-dioate; Dihydroisopentenyldehydrorhodopin; Isopentenyldehydrorhodopin; Dihydrobisanhydrobacterioruberin; 1'-Hydroxy-1',2'-dihydro-beta,psi-caroten-4'-one; Bisanhydrobacterioruberin; Monoanhydrobacterioruberin; Bacterioruberin; Sorgomol; (11R)-Carlactonoic acid; (11R)-Methyl carlactonoate; (11R)-Hydroxymethyl carlactonoate

Modules complete in this genome:
- Abscisic acid biosynthesis, plants, 9'-cis-neoxanthin/9-cis-violaxanthin => abscisic acid (M00372)
- Lycopene biosynthesis, geranylgeranyl-PP => lycopene (M00097)
- Lutein biosynthesis, plants, lycopene => lutein (M01040)
- Xanthophyll cycle (M01046)
- Zeaxanthin biosynthesis, lycopene => beta-carotene => zeaxanthin (M01045)

Related pathways:
- Terpenoid backbone biosynthesis
